Fatty acids biosynthesis in Herbiconiux SALV-R1

Genome GCF_013113715.1 (Actinomycetota); 9 of 15 orthologous groups present.

- FabD, Malonyl CoA-acyl carrier protein transacylase (COG0331; EC 2.3.1.39): HL652_RS08625 (WP_171704958.1, 306 aa)
  holo-[ACP] + malonyl-CoA = malonyl-[ACP] + CoA
- FabH, 3-oxoacyl-[acyl-carrier-protein] synthase III (COG0332; EC 2.3.1.41;EC 2.3.1.180): HL652_RS08630 (WP_171704959.1, 334 aa), HL652_RS09770 (WP_253743757.1, 337 aa)
  a fatty acyl-[ACP] + malonyl-[ACP] + H(+) = a 3-oxoacyl-[ACP] + holo-[ACP] + CO2; malonyl-[ACP] + acetyl-CoA + H(+) = 3-oxobutanoyl-[ACP] + CO2 + CoA
- FabG, 3-oxoacyl-[acyl-carrier-protein] reductase (COG1028; EC 1.1.1.100): HL652_RS00920 (WP_171703564.1, 264 aa), HL652_RS02125 (WP_171703775.1, 252 aa), HL652_RS02360 (WP_171703813.1, 240 aa), HL652_RS02380 (WP_216603972.1, 257 aa), HL652_RS02405 (WP_171703821.1, 678 aa), HL652_RS02590 (WP_253743609.1, 485 aa), HL652_RS02700 (WP_171703870.1, 264 aa), HL652_RS02955 (WP_171703917.1, 256 aa), HL652_RS03015 (WP_171703928.1, 250 aa), HL652_RS03045 (WP_171703933.1, 242 aa), HL652_RS03555 (WP_171704020.1, 247 aa), HL652_RS03605 (WP_171704029.1, 286 aa), HL652_RS05360 (WP_171704330.1, 242 aa), HL652_RS05445 (WP_253743659.1, 255 aa), HL652_RS05595 (WP_171704372.1, 272 aa), HL652_RS05830 (WP_171704415.1, 269 aa), HL652_RS05835 (WP_171704416.1, 277 aa), HL652_RS05840 (WP_171704417.1, 280 aa), HL652_RS06295 (WP_253743684.1, 265 aa), HL652_RS07185 (WP_171704697.1, 278 aa), HL652_RS07575 (WP_171704767.1, 256 aa), HL652_RS07780 (WP_171704804.1, 240 aa), HL652_RS09620 (WP_171705129.1, 261 aa), HL652_RS11045 (WP_171705363.1, 285 aa), HL652_RS11235 (WP_171705396.1, 274 aa), HL652_RS11310 (WP_171705410.1, 281 aa), HL652_RS11370 (WP_171705422.1, 235 aa), HL652_RS11760 (WP_171705488.1, 299 aa), HL652_RS11790 (WP_171705494.1, 266 aa), HL652_RS11800 (WP_305848735.1, 296 aa), HL652_RS13535 (WP_171705806.1, 255 aa), HL652_RS14715 (WP_171706007.1, 244 aa), HL652_RS15770 (WP_171706188.1, 239 aa), HL652_RS15800 (WP_171706194.1, 264 aa), HL652_RS16175 (WP_253743349.1, 255 aa), HL652_RS16380 (WP_171706294.1, 272 aa), HL652_RS16575 (WP_216603921.1, 247 aa), HL652_RS17040 (WP_171706411.1, 254 aa), HL652_RS17150 (WP_171706430.1, 236 aa), HL652_RS17450 (WP_253743420.1, 253 aa), HL652_RS17725 (WP_171706533.1, 226 aa), HL652_RS17765 (WP_171706540.1, 267 aa), HL652_RS19540 (WP_171706847.1, 251 aa), HL652_RS19855 (WP_171706902.1, 258 aa), HL652_RS20390 (WP_171706998.1, 252 aa), HL652_RS20670 (WP_216603956.1, 267 aa), HL652_RS20785 (WP_171707066.1, 258 aa), HL652_RS21205 (WP_171707540.1, 250 aa), HL652_RS21320 (WP_171707561.1, 257 aa), HL652_RS21330 (WP_171707563.1, 262 aa), HL652_RS21335 (WP_253743982.1, 251 aa)
  a (3R)-hydroxyacyl-[ACP] + NADP(+) = a 3-oxoacyl-[ACP] + NADPH + H(+)
- FabB, 3-oxoacyl-[acyl-carrier-protein] synthase (COG0304; EC 2.3.1.41): HL652_RS08640 (WP_171704960.1, 412 aa)
  a fatty acyl-[ACP] + malonyl-[ACP] + H(+) = a 3-oxoacyl-[ACP] + holo-[ACP] + CO2
- PaaJ, Acetyl-CoA acetyltransferase (COG0183; EC 2.3.1.9): HL652_RS03110 (WP_171703946.1, 391 aa), HL652_RS08380 (WP_171704912.1, 409 aa), HL652_RS14535 (WP_171705973.1, 390 aa), HL652_RS21210 (WP_171707541.1, 408 aa)
  2 acetyl-CoA = acetoacetyl-CoA + CoA
- FadB, 3-hydroxyacyl-CoA dehydrogenase (COG1250; EC 1.1.1.35): HL652_RS02310 (WP_216603970.1, 348 aa), HL652_RS03035 (WP_171703931.1, 313 aa), HL652_RS08385 (WP_171704913.1, 714 aa), HL652_RS14735 (WP_171706011.1, 311 aa)
  a (3S)-3-hydroxyacyl-CoA + NAD(+) = a 3-oxoacyl-CoA + NADH + H(+)
- CaiD, Enoyl-CoA hydratase/carnithine racemase (COG1024; EC 4.2.1.17;EC 4.2.1.149): HL652_RS08385 (WP_171704913.1, 714 aa), HL652_RS16555 (WP_171706327.1, 264 aa), HL652_RS19760 (WP_253743498.1, 206 aa)
  (1) a 4-saturated-(3S)-3-hydroxyacyl-CoA = a (3E)-enoyl-CoA + H2O. (2) a (3S)-3-hydroxyacyl-CoA = a (2E)-enoyl-CoA + H2O; (R)-carnitinyl-CoA = crotonobetainyl-CoA + H2O
- CaiA, Acyl-CoA dehydrogenase (COG1960; EC 1.3.99.-): HL652_RS00355 (WP_171703466.1, 729 aa), HL652_RS00475 (WP_171703486.1, 406 aa), HL652_RS00915 (WP_171703563.1, 429 aa), HL652_RS03210 (WP_171703962.1, 389 aa), HL652_RS09210 (WP_171705056.1, 376 aa), HL652_RS09890 (WP_171705173.1, 393 aa), HL652_RS11040 (WP_171705362.1, 434 aa), HL652_RS11115 (WP_171705373.1, 439 aa), HL652_RS11355 (WP_171705419.1, 409 aa), HL652_RS11365 (WP_171705421.1, 426 aa), HL652_RS12750 (WP_171705669.1, 392 aa), HL652_RS14635 (WP_171705992.1, 361 aa), HL652_RS17335 (WP_171706460.1, 400 aa), HL652_RS17415 (WP_171706475.1, 410 aa), HL652_RS19750 (WP_171706884.1, 413 aa), HL652_RS19960 (WP_171706921.1, 421 aa), HL652_RS21195 (WP_171707538.1, 399 aa)
- AcpP, Acyl carrier protein (COG0236): HL652_RS08635 (WP_066038612.1, 82 aa)
Not found in this genome: AccA (COG0825), AccB (COG0511), AccC (COG0439), AccD (COG0777), FabA (COG0764), FabI (COG0623)
